Protein biosynthesis > mRNA quality control > NGD No-Go Decay > DOM34-HBS1 aberrant mRNA detection complex > GTPase component HBS1/SPL33/SKI7
Tripterygium wilfordii, MapMan bin assignment (PLAZA 5.0)

Identifier: 17.3.3.1.2
Parent bin: Protein biosynthesis > mRNA quality control > NGD No-Go Decay > DOM34-HBS1 aberrant mRNA detection complex

Genes assigned to this bin (2):
- TWI34G1405
- TWI32G0853
